Valine, leucine and isoleucine degradation in unclassified Marvinbryantia (metagenomic species pangenome msp_0181)
Subsystem of Gut microbiome atlas model msp_0181, a genome-scale metabolic model of unclassified Marvinbryantia (metagenomic species pangenome msp_0181). It holds 6 reactions.
The model file names no subsystems; reactions are grouped by the subsystem or pathway that their identifiers have in BiGG, VMH, KEGG or MetaCyc, so a group may be only a fragment of its pathway.

- 2-Oxoglutarate + L-Leucine ⇌ L-Glutamate + 4MOP in the cytosol. L-Leucine:2-oxoglutarate aminotransferase (EC 2.6.1.42, 2.6.1.6, 2.6.1.67), no gene assigned.
- 2-Oxoglutarate + L-Valine ⇌ L-Glutamate + 3-Methyl-2-oxobutanoate in the cytosol. L-Valine:2-oxoglutarate aminotransferase (EC 2.6.1.42, 2.6.1.6), no gene assigned.
- 2-Oxoglutarate + L-Isoleucine ⇌ L-Glutamate + 3MOP in the cytosol. L-Isoleucine:2-oxoglutarate aminotransferase (EC 2.6.1.42), no gene assigned.
- ATP + Propionyl-CoA + H2CO3 → ADP + Phosphate + H+ + D-methylmalonyl-CoA in the cytosol. Propanoyl-CoA:carbon-dioxide ligase (ADP-forming) (EC 6.4.1.3), no gene assigned.
- L-methylmalonyl-CoA ⇌ D-methylmalonyl-CoA in the cytosol. (R)-2-Methyl-3-oxopropanoyl-CoA 2-epimerase (EC 5.1.99.1), no gene assigned.
- H2O + NAD + 3-Oxo-2-methylpropanoate → NADH + 2 H+ + Methylmalonate in the cytosol. (S)-Methylmalonate semialdehyde:NAD+ oxidoreductase (EC 1.2.1.3), no gene assigned.